MapMan bin: Protein biosynthesis > ribosome biogenesis > large ribosomal subunit (LSU) > LSU proteome > component RPL13
Species: Coffea canephora
Database: MapMan bin assignment (PLAZA 5.0)
Identifier: 17.1.2.1.13
Parent bin: Protein biosynthesis > ribosome biogenesis > large ribosomal subunit (LSU) > LSU proteome

Genes assigned to this bin (5):
Cc00_g07470, Cc02_g00470, Cc03_g15710, Cc05_g00690, Cc07_g09530
